EMBL GEMs Novosphingobium fuchskuhlense FNE08 7: Nitrogen metabolism
Organism: Novosphingobium fuchskuhlense FNE08 7
5 reactions and 5 genes.
The model file names no subsystems; reactions are grouped by the subsystem or pathway that their identifiers have in BiGG, VMH, KEGG or MetaCyc, so a group may be only a fragment of its pathway.

1. Allantoinase (ALLTN), EC 3.5.2.5
   Allantoin + H2O => Allantoate + H+  (cytosol)
   Genes: WP_067910110.1 or WP_067913621.1

2. GLYCL 2 (GLYCL_2), EC 2.1.2.10
   CO2 + 5,10-Methylenetetrahydrofolate + NADH + Ammonium => Glycine + NAD+ + 5,6,7,8-Tetrahydrofolate  (cytosol)
   Genes: WP_067912408.1

3. Carboxylic acid dissociation (H2CO3D)
   CO2 + H2O <=> Carbonic acid  (cytosol)
   Genes: WP_067911151.1

4. Nitrate reductase (Ubiquinol-8) (NO3R1bpp)
   Ubiquinol-8 [cytosol] + Nitrate [periplasm] => Ubiquinone-8 [cytosol] + H2O [periplasm] + Nitrite [periplasm]

5. Ureidoglycolate hydrolase (UGLYCH), EC 3.5.3.19
   2 H+ + H2O + (-)-Ureidoglycolate => CO2 + Glyoxylate + 2 Ammonium  (cytosol)
   Genes: WP_082697981.1

Genes: WP_067910110.1, WP_067913621.1, WP_067912408.1, WP_067911151.1, WP_082697981.1